Organism: Erythrobacter litoralis. Proteins placed by automatic annotation (unreviewed entries).

Sub-pathway: adenosylcobalamin from cob(II)yrinate a,c-diamide
Step 2 of 7: corrinoid adenosyltransferase (EC 2.5.1.17). Genes: EH32_01410 (A0A074ME06)
  2 cob(II)yrinate a,c diamide + reduced [electron-transfer flavoprotein] + 2 ATP = 2 adenosylcob(III)yrinate a,c-diamide + 2 triphosphate + oxidized [electron-transfer flavoprotein] + 3 H(+) [RHEA:11528]
  2 cob(II)alamin + reduced [electron-transfer flavoprotein] + 2 ATP = 2 adenosylcob(III)alamin + 2 triphosphate + oxidized [electron-transfer flavoprotein] + 3 H(+) [RHEA:28671]

Pathway: adenosylcobalamin biosynthesis (cofactor biosynthesis) in Erythrobacter litoralis.
